Benzoate degradation - Pseudoalteromonas luteoviolacea
KEGG pathway plz00362
Organism: Pseudoalteromonas luteoviolacea (Prokaryotes > Bacteria > other Gammaproteobacteria > Pseudoalteromonas)
The steps and any description are KEGG's general ones. This genome's genes are matched to them by orthology.
Class: Metabolism > Xenobiotics biodegradation and metabolism

Reactions:
Cyclohexane-1-carboxylate => trans-4-Hydroxycyclohexanecarboxylate. Cyclohexane-1-carboxylate + 2 Reduced ferredoxin + Oxygen + 2 H+ <=> trans-4-Hydroxycyclohexanecarboxylate + 2 Oxidized ferredoxin + H2O (R13327, EC 1.14.15.40). Catalysed by 3-phenylpropionate/trans-cinnamate dioxygenase ferredoxin reductase component: S4054249_08545; ferredoxin, 2Fe-2S: S4054249_04220, S4054249_08555.
2-Hydroxymuconate semialdehyde => 2-Hydroxy-2,4-pentadienoate. 2-Hydroxy-2,4-pentadienoate + Formate <=> 2-Hydroxymuconate semialdehyde + H2O (R02604, EC 3.7.1.9). Catalysed by 2-hydroxymuconate-semialdehyde hydrolase: S4054249_08565.
3-Oxoadipyl-CoA => Succinyl-CoA + Acetyl-CoA. Succinyl-CoA + Acetyl-CoA <=> CoA + 3-Oxoadipyl-CoA (R00829, EC 2.3.1.16). Catalysed by acetyl-CoA acyltransferase: fadA (S4054249_00045), S4054249_08830.
3,4-Dihydroxybenzoate => 3-Carboxy-cis,cis-muconate. 3,4-Dihydroxybenzoate + Oxygen <=> 3-Carboxy-cis,cis-muconate (R01631, EC 1.13.11.3). Catalysed by protocatechuate 3,4-dioxygenase, beta subunit: S4054249_02995.
3-Hydroxypimeloyl-CoA => 3-Oxopimeloyl-CoA. 3-Hydroxypimeloyl-CoA + NAD+ <=> 3-Oxopimeloyl-CoA + NADH + H+ (R05305, EC 1.1.1.35). Catalysed by 3-hydroxyacyl-CoA dehydrogenase / enoyl-CoA hydratase / 3-hydroxybutyryl-CoA epimerase: fadJ (S4054249_08835); 3-hydroxyacyl-CoA dehydrogenase / enoyl-CoA hydratase / 3-hydroxybutyryl-CoA epimerase / enoyl-CoA isomerase: fadB (S4054249_00050).
3-Oxopimeloyl-CoA => Glutaryl-CoA. 3-Oxopimeloyl-CoA + CoA <=> Glutaryl-CoA + Acetyl-CoA (R05586, EC 2.3.1.16). Catalysed by acetyl-CoA acyltransferase: fadA, S4054249_08830.
Crotonoyl-CoA => (S)-3-Hydroxybutanoyl-CoA. (S)-3-Hydroxybutanoyl-CoA <=> Crotonoyl-CoA + H2O (R03026, EC 4.2.1.17). Catalysed by 3-hydroxyacyl-CoA dehydrogenase / enoyl-CoA hydratase / 3-hydroxybutyryl-CoA epimerase: fadJ; 3-hydroxyacyl-CoA dehydrogenase / enoyl-CoA hydratase / 3-hydroxybutyryl-CoA epimerase / enoyl-CoA isomerase: fadB.
Acetoacetyl-CoA => Acetyl-CoA. 2 Acetyl-CoA <=> CoA + Acetoacetyl-CoA (R00238, EC 2.3.1.16, 2.3.1.9). Catalysed by acetyl-CoA C-acetyltransferase: S4054249_13900; acetyl-CoA acyltransferase: fadA, S4054249_08830.
Glutaconyl-1-CoA => Crotonoyl-CoA. Glutaconyl-1-CoA <=> Crotonoyl-CoA + CO2 (R03028, EC 1.3.8.6, 7.2.4.5). Catalysed by carboxybiotin decarboxylase: S4054249_05285.
